Organism: Leptospira noumeaensis. Proteins placed by automatic annotation (unreviewed entries).

Member: starch synthase (EC 2.4.1.21). Genes: glgA (EHQ24_09010, A0A4R9I6X9)
  [(1->4)-alpha-D-glucosyl](n) + ADP-alpha-D-glucose = [(1->4)-alpha-D-glucosyl](n+1) + ADP + H(+) [RHEA:18189]

Pathway: glycogen biosynthesis (glycan biosynthesis) in Leptospira noumeaensis.
